Carbon fixation pathways in prokaryotes - Xanthomonas theicola
KEGG pathway xth00720
Organism: Xanthomonas theicola (Prokaryotes > Bacteria > other Gammaproteobacteria > Xanthomonas)
The steps and any description are KEGG's general ones. This genome's genes are matched to them by orthology.
Only part of this genome's gene assignments is listed here.
Class: Metabolism > Energy metabolism

Carbon fixation is an important pathway for autotrophs living in various environments. Plants and cyanobacteria fix CO2 as organic compounds using solar energy mainly by the reductive pentose phosphate cycle (also called Calvin cycle, Calvin-Benson cycle, or Calvin-Benson-Bassham cycle). There are, at least, five additional carbon fixation pathways known to exist in autotrophic bacteria and archaea, which differ in reducing compounds, energy source, and oxygen sensitivity of enzymes. (i) The reductive citric acid cycle (Arnon-Buchanan cycle) is found in microaerophiles and anaerobes, such as green sulfur bacteria. In one complete turn of this cycle, four molecules of CO2 are fixed by the enzymes that are sensitive to oxygen, resulting in the production of one molecule of oxaloacetate, which is itself an intermediate of the cycle. (ii) The reductive acetyl-CoA pathway (Wood-Ljungdahl pathway) is found in strictly anaerobic bacteria and archaea (Proteobacteria, Planctomycetes, Spirochaetes, and Euryarchaeota), some of which are methane-forming. A bifunctional enzyme, carbon monoxide dehydrogenase/acetyl-CoA synthase, catalyzes the reactions from CO2 to CO and from CO2 to a methyl group, and then to generate acetyl-CoA. (iii) The 3-hydroxypropionate bicycle is found in some green non-sulphur bacteria of the family Chloroflexaceae. In one complete turn of this bicycle, three molecules of bicarbonate are converted into one molecule of pyruvate. In addition, this bicycle provides the secondary benefit of useful intermediates for biosynthesis: acetyl-CoA, glyoxylate, and succinyl-CoA. (iv) The hydroxypropionate-hydroxybutyrate cycle is found in aerobic Crenarchaeota, Acidianus, Metallosphaera, and Sulfolobales. Some of the intermediates and the carboxylation reactions are the same as in the 3-hydroxypropionate bicycle. One complete turn of this cycle generates two molecules of acetyl-CoA, one of which is reutilized in the the cycle and the other is removed for cell material biosynthesis. (v) The dicarboxylate-hydroxybutyrate cycle was named after its intermediates: succinate (a kind of dicarboxylate) and hydroxybutyrate. This cycle has been found only in Ignicoccus hospitals, a strictly anaerobic hyperthermophilic archaea. Recent genome study suggests that this cycle may exist in Desulfurococcales (to which Ignicoccus belongs) and Thermoproteales (a taxon close to the origin of archaea). The first half of the cycle, from acetyl-CoA to succinate-CoA, corresponds to the reductive citric acid cycle and the latter half of the cycle, from succinate-CoA to two molecules of acetyl-CoA, corresponds to the hydroxypropionate-hydroxybutyrate cycle.

## Reductive citrate cycle (Arnon-Buchanan cycle) (module M00173, partly present)
(1) Acetyl-CoA => Pyruvate. Reaction R01196 or R10866.
(2) Pyruvate => Phosphoenolpyruvate. ATP + Pyruvate + H2O <=> AMP + Phosphoenolpyruvate + Orthophosphate (R00199, EC 2.7.9.2). Catalysed by pyruvate, water dikinase: ppsA (G4Q83_07805).
(3) Phosphoenolpyruvate => Oxaloacetate. Orthophosphate + Oxaloacetate <=> H2O + Phosphoenolpyruvate + CO2 (R00345, EC 4.1.1.31). Catalysed by phosphoenolpyruvate carboxylase: ppc (G4Q83_02495).
(4) Oxaloacetate => (S)-Malate. (S)-Malate + NAD+ <=> Oxaloacetate + NADH + H+ (R00342, EC 1.1.1.37). Catalysed by malate dehydrogenase: G4Q83_14760.
(5) (S)-Malate <=> Fumarate. (S)-Malate <=> Fumarate + H2O (R01082, EC 4.2.1.2). Catalysed by fumarate hydratase, class I: G4Q83_05955; fumarate hydratase, class II: G4Q83_10480.
(6) Fumarate <=> Succinate. Quinone + Succinate <=> Hydroquinone + Fumarate (R02164, EC 1.3.5.1). Catalysed by succinate dehydrogenase flavoprotein subunit: G4Q83_12860; succinate dehydrogenase iron-sulfur subunit: G4Q83_12855; succinate dehydrogenase cytochrome b subunit: sdhC (G4Q83_12870); succinate dehydrogenase membrane anchor subunit: sdhD (G4Q83_12865).
(7) Succinate => Succinyl-CoA. ATP + Succinate + CoA <=> ADP + Orthophosphate + Succinyl-CoA (R00405, EC 6.2.1.5). Catalysed by succinyl-CoA synthetase alpha subunit: sucD (G4Q83_21200); succinyl-CoA synthetase beta subunit: sucC (G4Q83_21195).
(8) Succinyl-CoA => 2-Oxoglutarate. Reaction R01197.
(9) 2-Oxoglutarate => Isocitrate. Isocitrate + NADP+ <=> 2-Oxoglutarate + CO2 + NADPH + H+ (R00267, EC 1.1.1.42). Catalysed by isocitrate dehydrogenase: G4Q83_19875.
(10) Isocitrate => cis-Aconitate. Isocitrate <=> cis-Aconitate + H2O (R01900, EC 4.2.1.3). Catalysed by aconitate hydratase: acnA (G4Q83_04825); aconitate hydratase 2 / 2-methylisocitrate dehydratase: acnB (G4Q83_04840).
(11) cis-Aconitate => Citrate. Citrate <=> cis-Aconitate + H2O (R01325, EC 4.2.1.3). Catalysed by aconitate hydratase: acnA; aconitate hydratase 2 / 2-methylisocitrate dehydratase: acnB.
(12) Citrate => (3S)-Citryl-CoA. Reaction R01322.
(13) (3S)-Citryl-CoA => Oxaloacetate + Acetyl-CoA. Reaction R00354.

## Further reactions
  Acetyl-CoA => Malonyl-CoA. ATP + Acetyl-CoA + HCO3- <=> ADP + Orthophosphate + Malonyl-CoA (R00742, EC 6.4.1.2). Catalysed by acetyl-CoA carboxylase, biotin carboxylase subunit: accC (G4Q83_00490); acetyl-CoA carboxylase carboxyl transferase subunit alpha: G4Q83_13460; acetyl-CoA carboxylase carboxyl transferase subunit beta: G4Q83_02070.
  Acetoacetyl-CoA => Acetyl-CoA. 2 Acetyl-CoA <=> CoA + Acetoacetyl-CoA (R00238, EC 2.3.1.9). Catalysed by acetyl-CoA C-acetyltransferase: G4Q83_00700, G4Q83_18840.
  10-Formyltetrahydrofolate => 5,10-Methenyltetrahydrofolate. 5,10-Methenyltetrahydrofolate + H2O <=> 10-Formyltetrahydrofolate + H+ (R01655, EC 3.5.4.9). Catalysed by methylenetetrahydrofolate dehydrogenase (NADP+) / methenyltetrahydrofolate cyclohydrolase: folD (G4Q83_10980).
  5,10-Methenyltetrahydrofolate => 5,10-Methylenetetrahydrofolate. 5,10-Methylenetetrahydrofolate + NADP+ <=> 5,10-Methenyltetrahydrofolate + NADPH (R01220, EC 1.5.1.5). Catalysed by methylenetetrahydrofolate dehydrogenase (NADP+) / methenyltetrahydrofolate cyclohydrolase: folD.
  5,10-Methylenetetrahydrofolate => 5-Methyltetrahydrofolate. 5-Methyltetrahydrofolate + NAD+ <=> 5,10-Methylenetetrahydrofolate + NADH + H+ (R07168, EC 1.5.1.54). Catalysed by methylenetetrahydrofolate reductase (NADH): metF (G4Q83_13740).
  Acetate => Acetyl-CoA. ATP + Acetate + CoA <=> AMP + Diphosphate + Acetyl-CoA (R00235, EC 6.2.1.1). Catalysed by acetyl-CoA synthetase: acs (G4Q83_16495).
